Upstream protein: Pgam1
Organism: Rattus norvegicus (translated from human by orthology)
Modification: phosphorylation
Evidence: text mining, prediction, high-throughput screens or automatic expansion of pathway diagrams; not curated as such by hand; the effect may be indirect
Protein name: Phosphoglycerate mutase 1

Proteins and sites reported downstream:
- Pgam1: Tyr26 [REACH; PMID 23653202]